Organism: Homo sapiens

Components:
- NBPF1 (NBPF family member NBPF1, UniProt Q3BBV0)
- NBPF3 (NBPF family member NBPF3, UniProt Q9H094)

hu.MAP: huMAP3_04200.1
Evidence: machine learning method evidence used in automatic assertion (ECO:0008004)

Complex: Predicted complex NBPF1-NBPF3
Complex Portal accession: CPX-12987